Glutathione metabolism - Thalassobaculum sp. OXR-137
KEGG pathway thar00480
Organism: Thalassobaculum sp. OXR-137 (Prokaryotes > Bacteria > Alphaproteobacteria > Thalassobaculum)
Derived from the reference map by orthology, which does not show that the pathway is active here.
Class: Metabolism > Metabolism of other amino acids

[Glutathione biosynthesis, glutamate => glutathione (module M00118, complete in this genome)]
(1) L-Glutamate => gamma-L-Glutamyl-L-cysteine. ATP + L-Glutamate + L-Cysteine <=> ADP + Orthophosphate + gamma-L-Glutamyl-L-cysteine (R00894, EC 6.3.2.2). Catalysed by glutamate---cysteine ligase: T8K17_03555.
(2) gamma-L-Glutamyl-L-cysteine => Glutathione. ATP + gamma-L-Glutamyl-L-cysteine + Glycine <=> ADP + Orthophosphate + Glutathione (R00497, EC 6.3.2.3). Catalysed by glutathione synthase: gshB (T8K17_05170).

[Further reactions]
- 5-Oxoproline => L-Glutamate. ATP + 5-Oxoproline + 2 H2O <=> ADP + Orthophosphate + L-Glutamate (R00251, EC 3.5.2.9). Catalysed by 5-oxoprolinase (ATP-hydrolysing) subunit A: T8K17_19480.
- NADPH + Glutathione disulfide => NADP+ + Glutathione. 2 Glutathione + NADP+ <=> Glutathione disulfide + NADPH + H+ (R00115, EC 1.8.1.7). Catalysed by glutathione reductase (NADPH): gor (T8K17_22210).
- Glutathione => Glutathione disulfide. Hydrogen peroxide + 2 Glutathione <=> Glutathione disulfide + 2 H2O (R00274, EC 1.11.1.9). Catalysed by glutathione peroxidase: T8K17_02305.
- Glutathione => Cys-Gly + L-Glutamate. Glutathione + H2O <=> Cys-Gly + L-Glutamate (R00494, EC 3.4.19.13). Catalysed by gamma-glutamyltranspeptidase / glutathione hydrolase: T8K17_00930, T8K17_02070, T8K17_07100, T8K17_07500, T8K17_09960, T8K17_14410, ggt (T8K17_16715), ggt (T8K17_23720).
- Cys-Gly => Glycine + L-Cysteine. Cys-Gly + H2O <=> L-Cysteine + Glycine (R00899, EC 3.4.11.1, 3.4.11.2). Catalysed by leucyl aminopeptidase: T8K17_06320, T8K17_19740; aminopeptidase N: pepN (T8K17_19355).
- Glutathione + L-Amino acid => (5-L-Glutamyl)-L-amino acid + Cys-Gly. Glutathione + L-Amino acid <=> Cys-Gly + (5-L-Glutamyl)-L-amino acid (R01262, EC 2.3.2.2). Catalysed by gamma-glutamyltranspeptidase / glutathione hydrolase: T8K17_00930, T8K17_02070, T8K17_07100, T8K17_07500, T8K17_09960, T8K17_14410, ggt.
- RX + Glutathione => R-S-Glutathione. RX + Glutathione <=> Halide + R-S-Glutathione (R03522, EC 2.5.1.18). Catalysed by glutathione S-transferase: T8K17_01595, T8K17_03885, T8K17_04395, T8K17_06270, T8K17_06325, T8K17_09805, T8K17_10715, T8K17_12510, T8K17_13085, T8K17_15370, T8K17_20080, T8K17_21275, T8K17_21280, T8K17_21810, T8K17_22070.
- R-S-Glutathione => R-S-Cysteinylglycine + L-Glutamate. R-S-Glutathione + H2O <=> R-S-Cysteinylglycine + L-Glutamate (R03916, EC 2.3.2.2). Catalysed by gamma-glutamyltranspeptidase / glutathione hydrolase: T8K17_00930, T8K17_02070, T8K17_07100, T8K17_07500, T8K17_09960, T8K17_14410, ggt.
- R-S-Cysteinylglycine => S-Substituted L-cysteine + Glycine. R-S-Cysteinylglycine + H2O <=> S-Substituted L-cysteine + Glycine (R04951, EC 3.4.11.1, 3.4.11.2). Catalysed by leucyl aminopeptidase: T8K17_06320, T8K17_19740; aminopeptidase N: pepN.
- Glutathione <=> Cys-Gly + 5-Oxoproline (R11861, EC 4.3.2.7). Catalysed by glutathione-specific gamma-glutamylcyclotransferase: T8K17_05710, T8K17_06390.
- Glutathione => Glutathione disulfide. 2 Glutathione + ROOH <=> Glutathione disulfide + H2O + ROH (R12578, EC 1.11.1.27). Catalysed by glutaredoxin/glutathione-dependent peroxiredoxin: T8K17_10300.
- NADP+ => NADPH. Isocitrate + NADP+ <=> 2-Oxoglutarate + CO2 + NADPH + H+ (R00267, EC 1.1.1.42). Catalysed by isocitrate dehydrogenase: T8K17_19705.
- NADP+ => NADPH. 6-Phospho-D-gluconate + NADP+ <=> D-Ribulose 5-phosphate + CO2 + NADPH + H+ (R01528, EC 1.1.1.44). Catalysed by 6-phosphogluconate dehydrogenase: gndA (T8K17_17160).
- L-Ornithine => Putrescine. L-Ornithine <=> Putrescine + CO2 (R00670, EC 4.1.1.17). Catalysed by ornithine decarboxylase: T8K17_13055, T8K17_16450.
- Putrescine => Spermidine. S-Adenosylmethioninamine + Putrescine <=> 5'-Methylthioadenosine + Spermidine (R01920, EC 2.5.1.16). Catalysed by spermidine synthase: speE (T8K17_09490).
- Cadaverine => Aminopropylcadaverine. S-Adenosylmethioninamine + Cadaverine <=> 5'-Methylthioadenosine + Aminopropylcadaverine (R08359, EC 2.5.1.16). Catalysed by spermidine synthase: speE.

[Modules complete in this genome]
- Glutathione biosynthesis, glutamate => glutathione (M00118)
